# Folate biosynthesis - Candidatus Uabimicrobium amorphum
KEGG pathway uam00790
Organism: Candidatus Uabimicrobium amorphum (Prokaryotes > Bacteria > Planctomycetota > Uabimicrobium)
The steps and any description are KEGG's general ones. This genome's genes are matched to them by orthology.
Class: Metabolism > Metabolism of cofactors and vitamins

[PreQ1 biosynthesis, GTP => 7-Aminomethyl-7-deazaguanine (module M00988, complete in this genome)]
(1) GTP => Formamidopyrimidine nucleoside triphosphate. GTP + H2O <=> Formamidopyrimidine nucleoside triphosphate (R00428, EC 3.5.4.16). Catalysed by GTP cyclohydrolase IA: UABAM_02449; GTP cyclohydrolase IB: UABAM_05519.
(2) Formamidopyrimidine nucleoside triphosphate => 2,5-Diaminopyrimidine nucleoside triphosphate. Formamidopyrimidine nucleoside triphosphate + H2O <=> 2,5-Diaminopyrimidine nucleoside triphosphate + Formate (R05046, EC 3.5.4.16). Catalysed by GTP cyclohydrolase IA: UABAM_02449; GTP cyclohydrolase IB: UABAM_05519.
(3) 2,5-Diaminopyrimidine nucleoside triphosphate <=> 2,5-Diamino-6-(5'-triphosphoryl-3',4'-trihydroxy-2'-oxopentyl)-amino-4-oxopyrimidine (R05048, EC 3.5.4.16). Catalysed by GTP cyclohydrolase IA: UABAM_02449; GTP cyclohydrolase IB: UABAM_05519.
(4) 2,5-Diamino-6-(5'-triphosphoryl-3',4'-trihydroxy-2'-oxopentyl)-amino-4-oxopyrimidine => 7,8-Dihydroneopterin 3'-triphosphate. 7,8-Dihydroneopterin 3'-triphosphate + H2O <=> 2,5-Diamino-6-(5'-triphosphoryl-3',4'-trihydroxy-2'-oxopentyl)-amino-4-oxopyrimidine (R04639, EC 3.5.4.16). Catalysed by GTP cyclohydrolase IA: UABAM_02449; GTP cyclohydrolase IB: UABAM_05519.
(5) 7,8-Dihydroneopterin 3'-triphosphate => 6-Carboxy-5,6,7,8-tetrahydropterin. 7,8-Dihydroneopterin 3'-triphosphate + H2O <=> 6-Carboxy-5,6,7,8-tetrahydropterin + Acetaldehyde + Triphosphate (R09959, EC 4.1.2.50). Catalysed by 6-pyruvoyltetrahydropterin/6-carboxytetrahydropterin synthase: UABAM_02450.
(6) 6-Carboxy-5,6,7,8-tetrahydropterin => 7-Carboxy-7-carbaguanine. 6-Carboxy-5,6,7,8-tetrahydropterin <=> 7-Carboxy-7-carbaguanine + Ammonia (R10002, EC 4.3.99.3). Catalysed by 7-carboxy-7-deazaguanine synthase: UABAM_00959.
(7) 7-Carboxy-7-carbaguanine => 7-Cyano-7-carbaguanine. 2 ATP + Ammonia + 7-Carboxy-7-carbaguanine <=> 2 AMP + 2 Diphosphate + 7-Cyano-7-carbaguanine (R09978, EC 6.3.4.20). Catalysed by 7-cyano-7-deazaguanine synthase: UABAM_00960.
(8) 7-Cyano-7-carbaguanine => 7-Aminomethyl-7-carbaguanine. 7-Aminomethyl-7-carbaguanine + 2 NADP+ <=> 7-Cyano-7-carbaguanine + 2 NADPH + 2 H+ (R07605, EC 1.7.1.13). Catalysed by 7-cyano-7-deazaguanine reductase: UABAM_04812.

[Molybdenum cofactor biosynthesis, GTP => molybdenum cofactor (module M00880, complete in this genome)]
(1) GTP => (8S)-3',8-Cyclo-7,8-dihydroguanosine 5'-triphosphate. GTP + S-Adenosyl-L-methionine + Reduced acceptor <=> (8S)-3',8-Cyclo-7,8-dihydroguanosine 5'-triphosphate + 5'-Deoxyadenosine + L-Methionine + Acceptor (R09394, EC 4.1.99.22). Catalysed by GTP 3',8-cyclase: UABAM_02621.
(2) (8S)-3',8-Cyclo-7,8-dihydroguanosine 5'-triphosphate => Precursor Z. (8S)-3',8-Cyclo-7,8-dihydroguanosine 5'-triphosphate + H2O <=> Precursor Z + Diphosphate (R11372, EC 4.6.1.17). Catalysed by cyclic pyranopterin monophosphate synthase: UABAM_01132.
(3) Precursor Z => Molybdopterin. Precursor Z + 2 Thiocarboxy-[sulfur-carrier protein] <=> Molybdopterin + 2 Sulfur-carrier protein (R09395, EC 2.8.1.12). Catalysed by molybdopterin synthase catalytic subunit: UABAM_01134.
(4) Molybdopterin => Adenylated molybdopterin. ATP + Molybdopterin <=> Diphosphate + Adenylated molybdopterin (R09726, EC 2.7.7.75). Catalysed by molybdopterin adenylyltransferase: UABAM_03209.
(5) Adenylated molybdopterin => Molybdoenzyme molybdenum cofactor. Adenylated molybdopterin + Molybdate <=> Molybdoenzyme molybdenum cofactor + AMP + H2O (R09735, EC 2.10.1.1). Catalysed by molybdopterin molybdotransferase: UABAM_04339.

[Tetrahydrofolate biosynthesis, GTP => THF (module M00126, partly present)]
(1) GTP => Formamidopyrimidine nucleoside triphosphate. Reaction R00428 (UABAM_02449, UABAM_05519), as in step 1 of module M00988.
(2) Formamidopyrimidine nucleoside triphosphate => 2,5-Diaminopyrimidine nucleoside triphosphate. Reaction R05046 (UABAM_02449, UABAM_05519), as in step 2 of module M00988.
(3) 2,5-Diaminopyrimidine nucleoside triphosphate => 2,5-Diamino-6-(5'-triphosphoryl-3',4'-trihydroxy-2'-oxopentyl)-amino-4-oxopyrimidine. Reaction R05048 (UABAM_02449, UABAM_05519), as in step 3 of module M00988.
(4) 2,5-Diamino-6-(5'-triphosphoryl-3',4'-trihydroxy-2'-oxopentyl)-amino-4-oxopyrimidine => 7,8-Dihydroneopterin 3'-triphosphate. Reaction R04639 (UABAM_02449, UABAM_05519), as in step 4 of module M00988.
(5) 7,8-Dihydroneopterin 3'-triphosphate => Dihydroneopterin phosphate. Reaction R04638. No gene is listed for this step.
(6) Dihydroneopterin phosphate => 7,8-Dihydroneopterin. Reaction R04621. No gene is listed for this step.
Alternative to steps 5-6: 7,8-Dihydroneopterin 3'-triphosphate => 7,8-Dihydroneopterin. 7,8-Dihydroneopterin 3'-triphosphate + 3 H2O <=> 7,8-Dihydroneopterin + 3 Orthophosphate (R04620, EC 3.1.3.1). Catalysed by alkaline phosphatase D: UABAM_00740, UABAM_02986, UABAM_04483.
(7) 7,8-Dihydroneopterin => 6-(Hydroxymethyl)-7,8-dihydropterin. Reaction R03504. No gene is listed for this step.
(8) 6-(Hydroxymethyl)-7,8-dihydropterin => 6-Hydroxymethyl-7,8-dihydropterin diphosphate. Reaction R03503. No gene is listed for this step.
(9) From the product of step 7: 6-(Hydroxymethyl)-7,8-dihydropterin => Dihydropteroate. Reaction R03066. No gene is listed for this step.
(10) From the product of step 8: 6-Hydroxymethyl-7,8-dihydropterin diphosphate => Dihydropteroate. Reaction R03067. No gene is listed for this step.
(11) Dihydropteroate => Dihydrofolate. ATP + Dihydropteroate + L-Glutamate <=> ADP + Orthophosphate + Dihydrofolate (R02237, EC 6.3.2.12, 6.3.2.17). Catalysed by dihydrofolate synthase / folylpolyglutamate synthase: UABAM_02760.
(12) Dihydrofolate <=> Tetrahydrofolate. Tetrahydrofolate + NAD+ <=> Dihydrofolate + NADH + H+ (R00936, EC 1.5.1.3). Catalysed by dihydromonapterin reductase / dihydrofolate reductase: UABAM_01579. Alternatively: Tetrahydrofolate + NADP+ <=> Dihydrofolate + NADPH + H+ (R00939, EC 1.5.1.3). Catalysed by dihydromonapterin reductase / dihydrofolate reductase: UABAM_01579.

[Further reactions]
GTP => 2,5-Diamino-6-(5-phospho-D-ribosylamino)pyrimidin-4(3H)-one. GTP + 4 H2O <=> Formate + 2,5-Diamino-6-(5-phospho-D-ribosylamino)pyrimidin-4(3H)-one + 2 Orthophosphate (R00425, EC 3.5.4.25). Catalysed by GTP cyclohydrolase II: UABAM_04770; 3,4-dihydroxy 2-butanone 4-phosphate synthase / GTP cyclohydrolase II: UABAM_00947, UABAM_04770.
7,8-Dihydroneopterin 3'-triphosphate => 6-Pyruvoyltetrahydropterin. 7,8-Dihydroneopterin 3'-triphosphate <=> 6-Pyruvoyltetrahydropterin + Triphosphate (R04286, EC 4.2.3.12). Catalysed by 6-pyruvoyltetrahydropterin/6-carboxytetrahydropterin synthase: UABAM_02450.
7,8-Dihydromonapterin => 5,6,7,8-Tetrahydromonapterin. 5,6,7,8-Tetrahydromonapterin + NADP+ <=> 7,8-Dihydromonapterin + NADPH + H+ (R11019, EC 1.5.1.50). Catalysed by dihydromonapterin reductase / dihydrofolate reductase: UABAM_01579.
Tetrahydrofolate <=> THF-L-glutamate. ATP + Tetrahydrofolate + L-Glutamate <=> ADP + Orthophosphate + THF-L-glutamate (R00942, EC 6.3.2.17). Catalysed by dihydrofolate synthase / folylpolyglutamate synthase: UABAM_02760.
Molybdoenzyme molybdenum cofactor => Guanylyl molybdenum cofactor. Molybdoenzyme molybdenum cofactor + GTP <=> Guanylyl molybdenum cofactor + Diphosphate (R11581, EC 2.7.7.77). Catalysed by molybdenum cofactor guanylyltransferase: UABAM_02410.
Molybdoenzyme molybdenum cofactor => Cytidylyl molybdenum cofactor. Molybdoenzyme molybdenum cofactor + CTP <=> Cytidylyl molybdenum cofactor + Diphosphate (R11582, EC 2.7.7.76). Catalysed by molybdenum cofactor cytidylyltransferase: UABAM_00524, UABAM_03925.
THF-polyglutamate <=> THF-polyglutamate. ATP + THF-polyglutamate(n) + L-Glutamate <=> ADP + Orthophosphate + THF-polyglutamate(n+1) (R04241, EC 6.3.2.17). Catalysed by dihydrofolate synthase / folylpolyglutamate synthase: UABAM_02760.

[Modules complete in this genome]
Molybdenum cofactor biosynthesis, GTP => molybdenum cofactor (M00880)
PreQ1 biosynthesis, GTP => 7-Aminomethyl-7-deazaguanine (M00988)
